3,4-dihydroxybenzoate biosynthesis in Coleophoma crateriformis

Class: Aromatic compound metabolism. Proteins placed by automatic annotation (unreviewed entries).

Sub-pathway: 3,4-dihydroxybenzoate from 3-dehydroquinate
Step 1 of 2: 3-dehydroquinate dehydratase (EC 4.2.1.10). Genes: qutE (BP5796_01896, A0A3D8T1Q6)
  3-dehydroquinate = 3-dehydroshikimate + H2O [RHEA:21096]
